Spermidine biosynthesis in Bipolaricaulis sanaerobius (SeqCode)

Class: Amine and polyamine biosynthesis. Proteins placed by automatic annotation (unreviewed entries).

Sub-pathway: spermidine from putrescine
Step 1 of 1: spermidine synthase (EC 2.5.1.16). Genes: speE (BARAN1_0484, A0A2X3KVC0)
  S-adenosyl 3-(methylsulfanyl)propylamine + putrescine = S-methyl-5'-thioadenosine + spermidine + H(+) [RHEA:12721]
